One subsystem of EMBL GEMs Micromonospora sediminicola DSM 45794, a genome-scale metabolic model of Micromonospora sediminicola DSM 45794: 112 reactions and 78 genes.
The model file names no subsystems; reactions are grouped by the subsystem or pathway that their identifiers have in BiGG, VMH, KEGG or MetaCyc, so a group may be only a fragment of its pathway.

reaction | equation | compartment | EC | gene rule | PMID
2',3'-cyclic-nucleotide phosphodiesterase (UMP) (periplasm) | 2',3'-Cyclic UMP + H2O → 3'-UMP + H+ | periplasm | 3.1.4.16 | WP_091574377.1 | -
3'-nucleotidase (UMP) (periplasm) | 3'-UMP + H2O → Phosphate + Uridine | periplasm | 3.1.3.6 | WP_091574377.1 | -
2',3'-cyclic-nucleotide phosphodiesterase (CMP) (periplasm) | 2',3'-Cyclic CMP + H2O → 3'-cmp + H+ | periplasm | 3.1.4.16 | WP_091574377.1 | -
3'-nucleotidase (CMP) (periplasm) | 3'-cmp + H2O → Cytidine + Phosphate | periplasm | 3.1.3.6 | WP_091574377.1 | -
2',3'-cyclic-nucleotide phosphodiesterase (AMP) (periplasm) | 2',3'-Cyclic AMP + H2O → 3'-AMP + H+ | periplasm | 3.1.4.16 | WP_091574377.1 | -
3'-nucleotidase (AMP) (periplasm) | 3'-AMP + H2O → Adenosine + Phosphate | periplasm | 3.1.3.6 | WP_091574377.1 | -
2',3'-cyclic-nucleotide phosphodiesterase (GMP) (periplasm) | 2',3'-Cyclic GMP + H2O → 3'-GMP + H+ | periplasm | 3.1.4.16 | WP_091574377.1 | -
3'-nucleotidase (GMP) (periplasm) | 3'-GMP + H2O → Guanosine + Phosphate | periplasm | 3.1.3.6 | WP_091574377.1 | -
Adenylate kinase | AMP + ATP ⇌ 2 ADP | cytosol | 2.7.4.3 | WP_091570097.1 or WP_091575236.1 | -
Adentylate kinase (GTP) | AMP + GTP ⇌ ADP + GDP | cytosol | 2.7.4.4 | WP_091570097.1 | -
Adenylate cyclase | ATP → CAMP + Diphosphate | cytosol | 4.6.1.1 | WP_091568563.1 or WP_091569434.1 or WP_091571320.1 or WP_091574120.1 | -
3',5'-cyclic-nucleotide phosphodiesterase | CAMP + H2O → AMP + H+ | cytosol | 3.1.4.53 | WP_091580663.1 or WP_091581841.1 | -
ADPribose diphosphatase | ADPribose + H2O → AMP + 2 H+ + Alpha-D-Ribose 5-phosphate | cytosol | 3.6.1.13 | WP_091574057.1 or WP_091576731.1 or WP_091576964.1 or WP_091577638.1 or WP_091577850.1 or WP_091583465.1 | -
Ap4A synthetase | 2 ATP + H+ → P1,P4-Bis(5'-adenosyl) tetraphosphate + Diphosphate | cytosol | 2.7.7 | WP_091568691.1 | -
Ap4A hydrolase | P1,P4-Bis(5'-adenosyl) tetraphosphate + H2O → 2 ADP + 2 H+ | cytosol | 3.6.1.41 | WP_091565841.1 or WP_091581877.1 | -
ATP amine hydrolysis (spontaneous) | ATP + H+ + H2O → ITP + Ammonium | cytosol | 3.5.4.18 | none (spontaneous) | -
Adentylate kinase (ITP) | AMP + ITP ⇌ ADP + IDP | cytosol | - | WP_091570097.1 | -
Nucleoside-triphosphatase (ITP) | H2O + ITP → H+ + IDP + Phosphate | cytosol | 3.6.1.5 | WP_091576977.1 or WP_091577226.1 | -
Nucleoside triphosphate pyrophosphorylase (itp) | H2O + ITP → H+ + IMP + Diphosphate | cytosol | 3.6.1.8 | WP_091581005.1 or WP_091582015.1 | -
5'-nucleotidase (IMP) | H2O + IMP → Inosine + Phosphate | cytosol | 3.1.3.5 | WP_091578817.1 | -
Purine-nucleoside phosphorylase (Inosine) | Inosine + Phosphate ⇌ Hypoxanthine + Alpha-D-Ribose 1-phosphate | cytosol | 2.4.2.15 | WP_091568373.1 | -
Hypoxanthine phosphoribosyltransferase (Hypoxanthine) | Hypoxanthine + 5-Phospho-alpha-D-ribose 1-diphosphate → IMP + Diphosphate | cytosol | 2.4.2.8 | WP_091568626.1 | -
Purine-nucleoside phosphorylase (Deoxyinosine) | Deoxyinosine + Phosphate ⇌ 2-Deoxy-D-ribose 1-phosphate + Hypoxanthine | cytosol | 2.4.2.4 | WP_091568373.1 | -
Deoxyuridine phosphorylase | Deoxyuridine + Phosphate ⇌ 2-Deoxy-D-ribose 1-phosphate + Uracil | cytosol | 2.4.2.4 | WP_091568373.1 | -
Purine-nucleoside phosphorylase (Deoxyadenosine) | Deoxyadenosine + Phosphate ⇌ 2-Deoxy-D-ribose 1-phosphate + Adenine | cytosol | 2.4.2.1 | WP_091568373.1 | -
Purine-nucleoside phosphorylase (Deoxyguanosine) | Deoxyguanosine + Phosphate ⇌ 2-Deoxy-D-ribose 1-phosphate + Guanine | cytosol | 2.4.2.4 | WP_091568373.1 | -
Thymidine phosphorylase | Phosphate + Thymidine ⇌ 2-Deoxy-D-ribose 1-phosphate + Thymine | cytosol | 2.4.2.4 | WP_091582407.1 | -
Guanine deaminase | Guanine + H+ + H2O → Ammonium + Xanthine | cytosol | 3.5.4.3 | WP_091571819.1 | -
Purine-nucleoside phosphorylase (Xanthosine) | Phosphate + Xanthosine ⇌ Alpha-D-Ribose 1-phosphate + Xanthine | cytosol | 2.4.2.1 | WP_091568373.1 | -
Purine-nucleoside phosphorylase (Adenosine) | Adenosine + Phosphate ⇌ Adenine + Alpha-D-Ribose 1-phosphate | cytosol | 2.4.2.1 | WP_091568373.1 | -
Adenine phosphoribosyltransferase | Adenine + 5-Phospho-alpha-D-ribose 1-diphosphate → AMP + Diphosphate | cytosol | 2.4.2.8 | WP_091565999.1 or WP_091583745.1 | -
Purine-nucleoside phosphorylase (Guanosine) | Guanosine + Phosphate ⇌ Guanine + Alpha-D-Ribose 1-phosphate | cytosol | 2.4.2.15 | WP_091568373.1 | -
Guanine phosphoribosyltransferase | Guanine + 5-Phospho-alpha-D-ribose 1-diphosphate → GMP + Diphosphate | cytosol | 2.4.2.8 | WP_091568626.1 or WP_091583745.1 | -
Guanylate kinase (GMP:ATP) | ATP + GMP ⇌ ADP + GDP | cytosol | 2.7.4.8 | WP_091578025.1 or WP_091580902.1 | -
5'-nucleotidase (GMP) | GMP + H2O → Guanosine + Phosphate | cytosol | 3.1.3.5 | WP_091574377.1 or WP_091578817.1 | -
Xanthine dehydrogenase | H2O + NAD+ + Xanthine → H+ + NADH + Urate | cytosol | 1.17.1.4 | WP_091577189.1 | -
Uracil phosphoribosyltransferase | 5-Phospho-alpha-D-ribose 1-diphosphate + Uracil → Diphosphate + UMP | cytosol | 2.4.2.9 | WP_091578047.1 or WP_091582308.1 | -
5'-nucleotidase (UMP) | H2O + UMP → Phosphate + Uridine | cytosol | 3.1.3.5 | WP_091573433.1 or WP_091574377.1 or WP_091578817.1 | -
Uridine kinase  ATPUridine | ATP + Uridine → ADP + H+ + UMP | cytosol | 2.7.1.48 | WP_091570699.1 or WP_091582366.1 | -
UMP kinase | ATP + UMP ⇌ ADP + UDP | cytosol | 2.7.4.4 | WP_036345766.1 or WP_091577832.1 or WP_091578014.1 | -
Uridine kinase (GTP:Uridine) | GTP + Uridine → GDP + H+ + UMP | cytosol | 2.7.1.48 | WP_091570699.1 or WP_091582366.1 | -
Cytosine deaminase | Cytosine + H+ + H2O → Ammonium + Uracil | cytosol | 3.5.4.1 | WP_091568370.1 | -
Cytidylate kinase (CMP) | ATP + CMP ⇌ ADP + CDP | cytosol | 2.7.4.25 | WP_091577832.1 or WP_091578014.1 | -
Nucleoside-diphosphate kinase (ATP:CDP) | ATP + CDP ⇌ ADP + CTP | cytosol | 2.7.4.6 | WP_091571867.1 | -
Nucleoside-triphosphatase (CTP) | CTP + H2O → CDP + H+ + Phosphate | cytosol | 3.6.1.5 | WP_091576977.1 or WP_091577226.1 | -
Ribonucleoside-diphosphate reductase (CDP) | CDP + Reduced thioredoxin → DCDP + H2O + Oxidized thioredoxin | cytosol | 1.17.4.1 | WP_091567699.1 or WP_091579652.1 or WP_091582637.1 or (WP_091573971.1 and WP_091577471.1) | -
Cytidylate kinase (dCMP) | ATP + DCMP ⇌ ADP + DCDP | cytosol | 2.7.4.25 | WP_091577832.1 or WP_091578014.1 | -
Nucleoside-diphosphate kinase (ATP:dCDP) | ATP + DCDP ⇌ ADP + DCTP | cytosol | 2.7.4.6 | WP_091571867.1 | -
DCTP deaminase | DCTP + H+ + H2O → DUTP + Ammonium | cytosol | 3.5.4.13 | WP_091566035.1 | -
DUTP diphosphatase | DUTP + H2O → DUMP + H+ + Diphosphate | cytosol | 3.6.1.23 | WP_091566007.1 or WP_091568064.1 or WP_091574725.1 or WP_091579542.1 or WP_091582015.1 | -
5'-nucleotidase (dUMP) | DUMP + H2O → Deoxyuridine + Phosphate | cytosol | 3.1.3.89 | WP_091573433.1 or WP_091574377.1 or WP_091578817.1 | -
Deoxyuridine kinase (ATP:Deoxyuridine) | ATP + Deoxyuridine → ADP + DUMP + H+ | cytosol | 2.7.1.21 | WP_091574437.1 | -
Thymidylate synthase | DUMP + 5,10-Methylenetetrahydrofolate → 7,8-Dihydrofolate + DTMP | cytosol | 2.1.1.45 | WP_091579874.1 | -
DTMP kinase | ATP + DTMP ⇌ ADP + DTDP | cytosol | 2.7.4.9 | WP_091584324.1 | -
Nucleoside-diphosphate kinase (ATP:dTDP) | ATP + DTDP ⇌ ADP + DTTP | cytosol | 2.7.4.6 | WP_091571867.1 | -
Nucleoside triphosphate pyrophosphorylase (dttp) | DTTP + H2O → DTMP + H+ + Diphosphate | cytosol | 3.6.1.19 | WP_091566007.1 or WP_091568064.1 or WP_091574725.1 or WP_091582015.1 | -
5'-nucleotidase (dTMP) | DTMP + H2O → Phosphate + Thymidine | cytosol | 3.1.3.89 | WP_091573433.1 or WP_091574377.1 or WP_091578817.1 | -
Thymidine kinase (ATP:thymidine) | ATP + Thymidine → ADP + DTMP + H+ | cytosol | 2.7.1.21 | WP_091574437.1 | -
Nucleoside-diphosphate kinase (ATP:dUDP) | ATP + DUDP ⇌ ADP + DUTP | cytosol | 2.7.4.6 | WP_091571867.1 | -
Nucleoside triphosphate pyrophosphorylase (dctp) | DCTP + H2O → DCMP + H+ + Diphosphate | cytosol | 3.6.1.65 | WP_091566007.1 or WP_091568064.1 or WP_091574725.1 or WP_091576342.1 or WP_091576964.1 or WP_091582015.1 | -
5'-nucleotidase (dCMP) | DCMP + H2O → Deoxycytidine + Phosphate | cytosol | 3.1.3.89 | WP_091574377.1 or WP_091578817.1 | -
Deoxycytidine deaminase | Deoxycytidine + H+ + H2O → Deoxyuridine + Ammonium | cytosol | 3.5.4.5 | WP_091578461.1 | -
Nucleoside triphosphate pyrophosphorylase (ctp) | CTP + H2O → CMP + H+ + Diphosphate | cytosol | 3.6.1.8 | WP_091576342.1 or WP_091576964.1 or WP_091582015.1 | -
Diguanylate cyclase | 2 GTP → 2 Diphosphate + Cyclic diguanosine monophosphate | cytosol | - | WP_091567682.1 or WP_091571201.1 or WP_091573571.1 or WP_091576331.1 or WP_091577165.1 or WP_091578738.1 or WP_091580065.1 or WP_091584144.1 or WP_091584224.1 | -
GTP diphosphohydrolase | GTP + 2 H2O → GMP + 2 H+ + 2 Phosphate | cytosol | 3.6.1.5 | WP_091578124.1 | -
GTP amine hydrolysis (spontaneous) | GTP + H+ + H2O → Ammonium + XTP | cytosol | - | none (spontaneous) | -
Nucleoside triphosphate pyrophosphorylase (xtp) | H2O + XTP → H+ + Diphosphate + Xanthosine 5'-phosphate | cytosol | 3.6.1.66 | WP_091581005.1 | -
5'-nucleotidase (XMP) | H2O + Xanthosine 5'-phosphate → Phosphate + Xanthosine | cytosol | 3.1.3.5 | WP_091574377.1 or WP_091578817.1 | -
Guanylate cyclase | GTP → 3',5'-Cyclic GMP + Diphosphate | cytosol | 4.6.1.2 | WP_091568563.1 or WP_091571320.1 | -
3',5'-cyclic-nucleotide phosphodiesterase | 3',5'-Cyclic GMP + H2O → GMP + H+ | cytosol | 3.1.4.35 | WP_091580663.1 | -
Linear diguanylate phosphodiesterase | H2O + 5-Phosphoguanylyl(3->5)guanosine → 2 GMP + H+ | cytosol | - | - | -
Nucleoside-diphosphate kinase (ATP:GDP) | ATP + GDP ⇌ ADP + GTP | cytosol | 2.7.4.6 | WP_091571867.1 | -
Nucleoside-diphosphate kinase (ATP:UDP) | ATP + UDP ⇌ ADP + UTP | cytosol | 2.7.4.6 | WP_091571867.1 | -
Nucleoside triphosphate pyrophosphorylase (utp) | H2O + UTP → H+ + Diphosphate + UMP | cytosol | 3.6.1.8 | WP_091582015.1 | -
Nicotinate-nucleotide adenylyltransferase | ATP + H+ + Nicotinate D-ribonucleotide ⇌ Deamino-NAD+ + Diphosphate | cytosol | 2.7.7.18 | WP_091571955.1 or WP_091574057.1 | -
5'-nucleotidase (XMP) | H2O + Xanthosine 5'-phosphate → Phosphate + Xanthosine | periplasm | 3.1.3.5 | WP_091568486.1 | -
5'-nucleotidase (IMP) | H2O + IMP → Inosine + Phosphate | periplasm | 3.1.3.5 | WP_091568486.1 | -
5'-nucleotidase (UMP) | H2O + UMP → Phosphate + Uridine | periplasm | 3.1.3.5 | WP_091568486.1 | -
5'-nucleotidase (dCMP) | DCMP + H2O → Deoxycytidine + Phosphate | periplasm | 3.1.3.89 | WP_091568486.1 | -
5'-nucleotidase (CMP) | CMP + H2O → Cytidine + Phosphate | cytosol | 3.1.3.91 | WP_091574377.1 or WP_091578817.1 | -
Cytidine deaminase | Cytidine + H+ + H2O → Ammonium + Uridine | cytosol | 3.5.4.5 | WP_091578461.1 or WP_091582411.1 | -
ATP:cytidine 5'-phosphotransferase | ATP + Cytidine → ADP + CMP + H+ | cytosol | 2.7.1.48 | WP_091570699.1 | -
Cytidine kinase (GTP) | Cytidine + GTP → CMP + GDP + H+ | cytosol | 2.7.1.48 | WP_091570699.1 or WP_091582366.1 | -
5'-nucleotidase (CMP) | CMP + H2O → Cytidine + Phosphate | periplasm | 3.1.3.91 | WP_091568486.1 | -
5'-nucleotidase (dTMP) | DTMP + H2O → Phosphate + Thymidine | periplasm | 3.1.3.89 | WP_091568486.1 | -
5'-nucleotidase (dAMP) | DAMP + H2O → Deoxyadenosine + Phosphate | periplasm | 3.1.3.89 | WP_091568486.1 | -
5'-nucleotidase (AMP) | AMP + H2O → Adenosine + Phosphate | cytosol | 3.1.3.5 | WP_091574377.1 or WP_091578817.1 | -
Adenosine deaminase | Adenosine + H+ + H2O → Inosine + Ammonium | cytosol | 3.5.4.4 | WP_091578256.1 or WP_091582371.1 | -
Adenosine kinase | Adenosine + ATP → ADP + AMP + H+ | cytosol | 2.7.1.74 | WP_091570097.1 or WP_091573195.1 | -
5'-nucleotidase (AMP) | AMP + H2O → Adenosine + Phosphate | periplasm | 3.1.3.5 | WP_091568486.1 | -
5'-nucleotidase (dGMP) | DGMP + H2O → Deoxyguanosine + Phosphate | periplasm | 3.1.3.89 | WP_091568486.1 | -
5'-nucleotidase (GMP) | GMP + H2O → Guanosine + Phosphate | periplasm | 3.1.3.5 | WP_091568486.1 | -
Nucleoside-triphosphatase (GTP) | GTP + H2O → GDP + H+ + Phosphate | cytosol | 3.6.5.6 | WP_091576977.1 or WP_091577226.1 | -
Nucleoside triphosphate pyrophosphorylase (gtp) | GTP + H2O → GMP + H+ + Diphosphate | cytosol | 3.6.1.8 | WP_091570375.1 or WP_091570380.1 or WP_091573730.1 or WP_091582015.1 | -
Nucleoside triphosphate pyrophosphorylase (atp) | ATP + H2O → AMP + H+ + Diphosphate | cytosol | 3.6.1.8 | WP_091582015.1 | -
Nucleoside triphosphate tripolyhydrolase | GTP + H2O → Guanosine + Inorganic triphosphate | cytosol | - | WP_091572177.1 | -
Ribonucleoside-diphosphate reductase (ADP) | ADP + Reduced thioredoxin → DADP + H2O + Oxidized thioredoxin | cytosol | 1.17.4.1 | WP_091567699.1 or WP_091579652.1 or WP_091582637.1 or (WP_091573971.1 and WP_091577471.1) | -
Deoxyadenylate kinase | ATP + DAMP ⇌ ADP + DADP | cytosol | 2.7.4.3 | WP_091567719.1 or WP_091570097.1 or WP_091575236.1 | -
Nucleoside-diphosphate kinase (ATP:dADP) | ATP + DADP ⇌ ADP + DATP | cytosol | 2.7.4.6 | WP_091571867.1 | -
DATP amine hydrolysis (spontaneous) | DATP + H+ + H2O → DITP + Ammonium | cytosol | - | none (spontaneous) | -
Nucleoside triphosphate pyrophosphorylase (ditp) | DITP + H2O → DIMP + H+ + Diphosphate | cytosol | 3.6.1.66 | WP_091581005.1 or WP_091582015.1 | -
5'-nucleotidase (dIMP) | DIMP + H2O → Deoxyinosine + Phosphate | cytosol | - | WP_091578817.1 | -
Nucleoside triphosphate pyrophosphorylase (datp) | DATP + H2O → DAMP + H+ + Diphosphate | cytosol | 3.6.1.19 | WP_091582015.1 | -
5'-nucleotidase (dAMP) | DAMP + H2O → Deoxyadenosine + Phosphate | cytosol | 3.1.3.89 | WP_091574377.1 or WP_091578817.1 | -
Deoxyadenosine deaminase | Deoxyadenosine + H+ + H2O → Deoxyinosine + Ammonium | cytosol | 3.5.4.4 | WP_091578256.1 | -
Ribonucleoside-diphosphate reductase (GDP) | GDP + Reduced thioredoxin → DGDP + H2O + Oxidized thioredoxin | cytosol | 1.17.4.1 | WP_091567699.1 or WP_091579652.1 or WP_091582637.1 or (WP_091573971.1 and WP_091577471.1) | -
Deoxyguanylate kinase (dGMP:ATP) | ATP + DGMP ⇌ ADP + DGDP | cytosol | 2.7.4.8 | WP_091578025.1 or WP_091580902.1 | -
Nucleoside-diphosphate kinase (ATP:dGDP) | ATP + DGDP ⇌ ADP + DGTP | cytosol | 2.7.4.6 | WP_091571867.1 | -
Nucleoside triphosphate pyrophosphorylase (dgtp) | DGTP + H2O → DGMP + H+ + Diphosphate | cytosol | 3.6.1.19 | WP_091570375.1 or WP_091570380.1 or WP_091573730.1 or WP_091582015.1 | -
5'-nucleotidase (dGMP) | DGMP + H2O → Deoxyguanosine + Phosphate | cytosol | 3.1.3.89 | WP_091574377.1 or WP_091578817.1 | -
Nucleoside triphosphate tripolyhydrolase | DGTP + H2O → Deoxyguanosine + Inorganic triphosphate | cytosol | 3.1.5.1 | WP_091572177.1 | -
Ribonucleoside-diphosphate reductase (UDP) | Reduced thioredoxin + UDP → DUDP + H2O + Oxidized thioredoxin | cytosol | 1.17.4.1 | WP_091567699.1 or WP_091579652.1 or WP_091582637.1 or (WP_091573971.1 and WP_091577471.1) | -

Genes: WP_091574377.1, WP_091578256.1, WP_091582371.1, WP_091570097.1, WP_091575236.1, WP_091568563.1, WP_091569434.1, WP_091571320.1, WP_091574120.1, WP_091573195.1, WP_091574057.1, WP_091576731.1, WP_091576964.1, WP_091577638.1, WP_091577850.1, WP_091583465.1, WP_091565999.1, WP_091583745.1, WP_091565841.1, WP_091581877.1, WP_091568691.1, WP_091568370.1, WP_091578461.1, WP_091582411.1, WP_091570699.1, WP_091582366.1, WP_091577832.1, WP_091578014.1, WP_091567719.1, WP_091566035.1, WP_091578025.1, WP_091580902.1, WP_091567682.1, WP_091571201.1, WP_091573571.1, WP_091576331.1, WP_091577165.1, WP_091578738.1, WP_091580065.1, WP_091584144.1, WP_091584224.1, WP_091584324.1, WP_091574437.1, WP_091568373.1, WP_091566007.1, WP_091568064.1, WP_091574725.1, WP_091579542.1, WP_091582015.1, WP_091578124.1, WP_091571819.1, WP_091568626.1, WP_091571867.1, WP_091571955.1, WP_091573433.1, WP_091578817.1, WP_091568486.1, WP_091576977.1, WP_091577226.1, WP_091570375.1, WP_091570380.1, WP_091573730.1, WP_091581005.1, WP_091576342.1, WP_091572177.1, WP_091580663.1, WP_091581841.1, WP_091567699.1, WP_091579652.1, WP_091582637.1, WP_091573971.1, WP_091577471.1, WP_091582407.1, WP_091579874.1, WP_036345766.1, WP_091578047.1, WP_091582308.1, WP_091577189.1

Subsystem: Nucleotide Salvage Pathway